Regulation of leaf development

Organism: Vitis vinifera
Source: Plant Reactome R-VVN-9627657; GO: leaf development (GO:0048366)

Inferred computationally, by protein orthology, from the curated rice pathway; names of forms and residue numbers follow that pathway's proteins.

Part of: Vegetative structure development
Contains the pathways:
- Trans-zeatin biosynthesis

Members (sub-pathways included) (1): Vitvi14g01195